Glycine and Serine Metabolism in Lactobacillus crustorum MN047
Subsystem of EMBL GEMs Lactobacillus crustorum MN047, a genome-scale metabolic model of Lactobacillus crustorum MN047. It holds 6 reactions and 6 genes.
The model file names no subsystems; reactions are grouped by the subsystem or pathway that their identifiers have in BiGG, VMH, KEGG or MetaCyc, so a group may be only a fragment of its pathway.

1. D-serine dehydrogenase (DSERDHr)
   NADP+ + D-Serine <=> 2-Aminomalonate semialdehyde + H+ + NADPH  (cytosol)
   Genes: WP_057866432.1

2. L-serine dehydrogenase (LSERDHr), EC 1.1.1.276
   NADP+ + L-Serine <=> 2-Aminomalonate semialdehyde + H+ + NADPH  (cytosol)
   Genes: WP_057866432.1 or WP_057868244.1

3. Glycine hydroxymethyltransferase, reversible (GHMT2r), EC 2.1.2.1
   L-Serine + 5,6,7,8-Tetrahydrofolate <=> Glycine + H2O + 5,10-Methylenetetrahydrofolate  (cytosol)
   Genes: WP_075887816.1

4. Glycine C-acetyltransferase (GLYAT), EC 2.3.1.37
   Acetyl-CoA + Glycine <=> L-2-Amino-3-oxobutanoate + CoA  (cytosol)

5. Glycerate kinase (GLYCK2), EC 2.7.1.31
   ATP + (R)-Glycerate => D-Glycerate 2-phosphate + ADP + H+  (cytosol)
   Genes: WP_075887737.1

6. L-serine deaminase (SERD_L), EC 4.3.1.19
   L-Serine => Ammonium + Pyruvate  (cytosol)
   Genes: WP_075888106.1 and WP_075888107.1

Genes: WP_057866432.1, WP_075887816.1, WP_075887737.1, WP_057868244.1, WP_075888106.1, WP_075888107.1